Phenylalanine metabolism in unclassified Selenomonadaceae (metagenomic species pangenome msp_1613)
Subsystem of Gut microbiome atlas model msp_1613, a genome-scale metabolic model of unclassified Selenomonadaceae (metagenomic species pangenome msp_1613). It holds 4 reactions.
The model file names no subsystems; reactions are grouped by the subsystem or pathway that their identifiers have in BiGG, VMH, KEGG or MetaCyc, so a group may be only a fragment of its pathway.

- 2-Oxoglutarate + L-Phenylalanine ⇌ L-Glutamate + Phenylpyruvate in the cytosol. L-Phenylalanine:2-oxoglutarate aminotransferase (EC 2.6.1.1, 2.6.1.1, 2.6.1.9, 2.6.1.5, 2.6.1.57, 2.6.1.58, 2.6.1.9), no gene assigned.
- 2-Oxoglutarate + D-Phenylalanine ⇌ Phenylpyruvate + D-Glutamate in the cytosol. D-Phenylalanine:2-oxoglutarate aminotransferase (EC 2.6.1.21), no gene assigned.
- S-Adenosyl-L-methionine + Caffeoyl-CoA → S-Adenosyl-homocysteine + H+ + Feruloyl-CoA in the cytosol. S-Adenosyl-L-methionine:caffeoyl-CoA 3-O-methyltransferase (EC 2.1.1.104), no gene assigned.
- ATP + CoA + PACT → PPi + AMP + Phenylacetyl-CoA in the cytosol. Phenylacetate:CoA ligase (EC 6.2.1.30), no gene assigned.